# Protein homeostasis > autophagy > phagophore expansion > ATG12-ATG5-ATG16 conjugation system

Organism: Physcomitrium patens
Source: MapMan bin assignment (MapMan store resource 542)

Protein homeostasis > autophagy > phagophore expansion > ATG12-ATG5-ATG16 conjugation system > ubiquitin-fold protein (ATG12) (1):
- pp3c4_29920v3.1

Protein homeostasis > autophagy > phagophore expansion > ATG12-ATG5-ATG16 conjugation system > regulatory factor (ATG5) (1):
- pp3c4_11110v3.1

Protein homeostasis > autophagy > phagophore expansion > ATG12-ATG5-ATG16 conjugation system > regulatory protein (ATG16) (3):
- pp3c1_39330v3.1
- pp3c2_6010v3.1
- pp3c5_3050v3.1

Protein homeostasis > autophagy > phagophore expansion > ATG12-ATG5-ATG16 conjugation system > ATG12-conjugation E2 protein (ATG10) (1):
- pp3c26_2050v3.1

Identifier: 19.3.3.3
Parent bin: Protein homeostasis > autophagy > phagophore expansion
Child terms with annotated genes: Protein homeostasis > autophagy > phagophore expansion > ATG12-ATG5-ATG16 conjugation system > ubiquitin-fold protein (ATG12) (1); Protein homeostasis > autophagy > phagophore expansion > ATG12-ATG5-ATG16 conjugation system > regulatory factor (ATG5) (1); Protein homeostasis > autophagy > phagophore expansion > ATG12-ATG5-ATG16 conjugation system > regulatory protein (ATG16) (3); Protein homeostasis > autophagy > phagophore expansion > ATG12-ATG5-ATG16 conjugation system > ATG12-conjugation E2 protein (ATG10) (1)
